AGORA2 Blautia luti ERR1203942: Urea cycle
Organism: Blautia luti ERR1203942
8 reactions and 8 genes.

1. N-acetylglutamate synthase (ACGS), EC 2.3.1.1
   Acetyl-CoA + L-glutamate → N-acetyl-L-glutamate(2-) + CoA + H+  (cytosol)
   Genes: ERR1203942.contigs.RAST.CDS.519
   MetaNetX MNXR30582

2. Acetylornithine deacetylase, reversible (ACODAr), EC 3.5.1.14, 3.5.1.16
   N(2)-acetyl-L-ornithine + H2O ⇌ Acetate + Ornithine  (cytosol)
   Genes: ERR1203942.contigs.RAST.CDS.387
   MetaNetX MNXR30607

3. ornithine carbamoyltransferase (OCBT), EC 2.1.3.3
   Carbamoyl phosphate + Ornithine ⇌ L-citrulline + H+ + phosphate  (cytosol)
   Genes: ERR1203942.contigs.RAST.CDS.389 or ERR1203942.contigs.RAST.CDS.3133
   MetaNetX MNXR51003

4. Ornithine Decarboxylase (ORNDC), EC 4.1.1.17
   H+ + Ornithine → CO2 + Putrescine  (cytosol)
   Genes: ERR1203942.contigs.RAST.CDS.3591
   Rhea 22967; KEGG R00670; MetaNetX MNXR102209

5. Spermidine Synthase (SPMS), EC 2.5.1.16
   S-Adenosylmethioninamine + Putrescine → 5-Methylthioadenosine + H+ + Spermidine  (cytosol)
   Genes: ERR1203942.contigs.RAST.CDS.1661
   KEGG R01920; MetaNetX MNXR95860

6. N-acetyl-g-glutamyl-phosphate reductase (AGPR), EC 1.2.1.38
   2-acetamido-5-oxopentanoate + NADP+ + phosphate ⇌ N-acetyl-L-gamma-glutamyl phosphate(3-) + H+ + NADPH  (cytosol)
   Genes: ERR1203942.contigs.RAST.CDS.517
   MetaNetX MNXR571

7. Arginase (ARGN), EC 3.5.3.1
   L-arginine + H2O → Ornithine + Urea  (cytosol)
   Genes: ERR1203942.contigs.RAST.CDS.283
   Rhea 20572; KEGG R00551; MetaNetX MNXR95945

8. L-Glutamate 5-Semialdehyde Dehydratase (Spontaneous) (G5SADs)
   L-Glutamate 5-semialdehyde → 1-Pyrroline-5-carboxylate + H2O + H+  (cytosol)
   Rhea 28237; KEGG R03314; MetaNetX MNXR99897

Genes: ERR1203942.contigs.RAST.CDS.519, ERR1203942.contigs.RAST.CDS.387, ERR1203942.contigs.RAST.CDS.517, ERR1203942.contigs.RAST.CDS.283, ERR1203942.contigs.RAST.CDS.389, ERR1203942.contigs.RAST.CDS.3133, ERR1203942.contigs.RAST.CDS.3591, ERR1203942.contigs.RAST.CDS.1661